# RNA processing > organelle machinery > RNA modification > C-to-U RNA editing > PPR-type RNA editing factor activities > RNA editing factor (OTP90)

Organism: Glycine max
Source: MapMan bin assignment (PLAZA 5.0)

Genes assigned to this bin (1):
- LOC100804309 (pentatricopeptide repeat-containing protein At1g25360)

Identifier: 16.11.3.3.4.57
Parent bin: RNA processing > organelle machinery > RNA modification > C-to-U RNA editing > PPR-type RNA editing factor activities
